Gut microbiome atlas model msp_1319: Lysine biosynthesis
Organism: unclassified Christensenellaceae-Catabacteriaceae (metagenomic species pangenome msp_1319)
13 reactions.
The model file names no subsystems; reactions are grouped by the subsystem or pathway that their identifiers have in BiGG, VMH, KEGG or MetaCyc, so a group may be only a fragment of its pathway.

1. 2-Hydroxybutane-1,2,4-tricarboxylate 2-oxoglutarate-lyase, EC 2.3.3.14, 4.1.3.21
   H2O + Acetyl-CoA + 2-Oxoglutarate → CoA + H+ + Homocitrate  (cytosol)

2. L-2-Aminoadipate:2-oxoglutarate aminotransferase, EC 2.6.1.39
   2-Oxoglutarate + L-2-Aminoadipate ⇌ L-Glutamate + 2-Oxoadipate  (cytosol)

3. Acetyl-L,L-diaminopimelate aminotransferase, EC 2.6.1.-
   2-Oxoglutarate + N-acetyl-LL-2,6-diaminopimelate ⇌ L-Glutamate + L-2-Acetamido-6-oxopimelate  (cytosol)

4. N-Succinyl-L-2,6-diaminoheptanedioate:2-ocoglytarate, EC 2.6.1.17
   2-Oxoglutarate + N-Succinyl-L-2,6-diaminopimelate ⇌ L-Glutamate + N-Succinyl-L-2-amino-6-oxopimelate  (cytosol)

5. Acetyl-CoA:L-2,3,4,5-tetrahydrodipicolinate N2-acetyltransferase, EC 2.3.1.89
   H2O + Acetyl-CoA + tetrahydrodipicolinate ⇌ CoA + L-2-Acetamido-6-oxopimelate  (cytosol)

6. N6-Acetyl-LL-2,6-diaminoheptanedioate amidohydrolase, EC 3.5.1.47
   H2O + N-acetyl-LL-2,6-diaminopimelate → Acetate + LL-2,6-Diaminopimelate  (cytosol)

7. N-Succinyl-LL-2,6-diaminoheptanedioate amidohydrolase, EC 3.5.1.18
   H2O + N-Succinyl-L-2,6-diaminopimelate ⇌ Succinate + LL-2,6-Diaminopimelate  (cytosol)

8. LL-2,6-Diaminoheptanedioate 2-epimerase, EC 5.1.1.7
   LL-2,6-Diaminopimelate ⇌ meso-2,6-Diaminopimelate  (cytosol)

9. meso-2,6-Diaminoheptanedioate carboxy-lyase, EC 4.1.1.20
   H+ + meso-2,6-Diaminopimelate → CO2 + L-Lysine  (cytosol)

10. UDP-N-acetylmuramoyl-L-alanyl-D-glutamate:meso-2,6-, EC 6.3.2.13
   ATP + meso-2,6-Diaminopimelate + UDP-N-acetylmuramoyl-L-alanyl-D-glutamate → ADP + Phosphate + H+ + UDP-N-acetylmuramoyl-L-alanyl-D-gamma-glutamyl-meso-2-6-diaminopimelate  (cytosol)

11. UDP-N-acetylmuramoyl-L-alanyl-D-glutamyl-meso-2,6-, EC 6.3.2.10, 6.3.2.15
   ATP + Ala-Ala + UDP-N-acetylmuramoyl-L-alanyl-D-gamma-glutamyl-meso-2-6-diaminopimelate → ADP + Phosphate + H+ + UDP-N-acetylmuramoyl-L-alanyl-D-glutamyl-6-carboxy-L-lysyl-D-alanyl- D-alanine  (cytosol)

12. LL-2,6-diaminoheptanedioate:2-oxoglutarate aminotransferase, EC 2.6.1.83
   2-Oxoglutarate + LL-2,6-Diaminopimelate → H2O + L-Glutamate + H+ + tetrahydrodipicolinate  (cytosol)

13. 2,3,4,5-Tetrahydrodipicolinate:NADP+ oxidoreductase, EC 1.3.1.26
   NADP + tetrahydrodipicolinate ⇌ NADPH + H+ + Dihydrodipicolinate  (cytosol)